One subsystem of ecModel_batch (Yeast-Species-GEMs, ec_Kluyveromyces_lactis_GEM), a genome-scale metabolic model of Kluyveromyces lactis: 185 reactions and 18 genes (part 2 of 2).

99. PI 4-P phosphatase (1-16:1, 2-16:1), cell envelope, EC 3.1.3.-, 3.1.3.36
   1-phosphatidyl-1D-myo-inositol 4-phosphate (1-16:1, 2-16:1) + H2O → 1-phosphatidyl-1D-myo-inositol (1-16:1, 2-16:1) + phosphate  (cell envelope)
   Genes: KLLA0_F23551g or INP53

100. PI 3,5-P2 phosphatase (1-18:0, 2-16:1), cell envelope, EC 3.1.3.-, 3.1.3.36
   H2O + 1-phosphatidyl-1D-myo-inositol 3,5-bisphosphate (1-18:0, 2-16:1) → phosphate + 1-phosphatidyl-1D-myo-inositol 3-phosphate (1-18:0, 2-16:1)  (cell envelope)
   Genes: KLLA0_F23551g or INP53

101. PI 3-P phosphatase (1-18:0, 2-16:1), cell envelope, EC 3.1.3.-, 3.1.3.36
   H2O + 1-phosphatidyl-1D-myo-inositol 3-phosphate (1-18:0, 2-16:1) → 1-phosphatidyl-1D-myo-inositol (1-18:0, 2-16:1) + phosphate  (cell envelope)
   Genes: KLLA0_F23551g or INP53

102. phosphatidylinositol 4-kinase (1-18:0, 2-16:1), cell envelope, EC 2.7.1.67
   ATP + 1-phosphatidyl-1D-myo-inositol (1-18:0, 2-16:1) → H+ + ADP + 1-phosphatidyl-1D-myo-inositol 4-phosphate (1-18:0, 2-16:1)  (cell envelope)
   Genes: LSB6 or STT4

103. PI 4-P 5-kinase (1-18:0, 2-16:1), cell envelope, EC 2.7.1.68
   ATP + 1-phosphatidyl-1D-myo-inositol 4-phosphate (1-18:0, 2-16:1) → H+ + ADP + 1-phosphatidyl-1D-myo-inositol 4,5-bisphosphate (1-18:0, 2-16:1)  (cell envelope)
   Genes: MSS4

104. PI 4,5-P2 phosphatase (1-18:0, 2-16:1), cell envelope, EC 3.1.3.-, 3.1.3.36
   1-phosphatidyl-1D-myo-inositol 4,5-bisphosphate (1-18:0, 2-16:1) + H2O → 1-phosphatidyl-1D-myo-inositol 4-phosphate (1-18:0, 2-16:1) + phosphate  (cell envelope)
   Genes: INP51 or KLLA0_F23551g or INP53

105. PI 4-P phosphatase (1-18:0, 2-16:1), cell envelope, EC 3.1.3.-, 3.1.3.36
   1-phosphatidyl-1D-myo-inositol 4-phosphate (1-18:0, 2-16:1) + H2O → 1-phosphatidyl-1D-myo-inositol (1-18:0, 2-16:1) + phosphate  (cell envelope)
   Genes: KLLA0_F23551g or INP53

106. PI 3,5-P2 phosphatase (1-18:1, 2-16:1), cell envelope, EC 3.1.3.-, 3.1.3.36
   H2O + 1-phosphatidyl-1D-myo-inositol 3,5-bisphosphate (1-18:1, 2-16:1) → phosphate + 1-phosphatidyl-1D-myo-inositol 3-phosphate (1-18:1, 2-16:1)  (cell envelope)
   Genes: KLLA0_F23551g or INP53

107. PI 3-P phosphatase (1-18:1, 2-16:1), cell envelope, EC 3.1.3.-, 3.1.3.36
   H2O + 1-phosphatidyl-1D-myo-inositol 3-phosphate (1-18:1, 2-16:1) → 1-phosphatidyl-1D-myo-inositol (1-18:1, 2-16:1) + phosphate  (cell envelope)
   Genes: KLLA0_F23551g or INP53

108. phosphatidylinositol 4-kinase (1-18:1, 2-16:1), cell envelope, EC 2.7.1.67
   ATP + 1-phosphatidyl-1D-myo-inositol (1-18:1, 2-16:1) → H+ + ADP + 1-phosphatidyl-1D-myo-inositol 4-phosphate (1-18:1, 2-16:1)  (cell envelope)
   Genes: LSB6 or STT4

109. PI 4-P 5-kinase (1-18:1, 2-16:1), cell envelope, EC 2.7.1.68
   ATP + 1-phosphatidyl-1D-myo-inositol 4-phosphate (1-18:1, 2-16:1) → H+ + ADP + 1-phosphatidyl-1D-myo-inositol 4,5-bisphosphate (1-18:1, 2-16:1)  (cell envelope)
   Genes: MSS4

110. PI 4,5-P2 phosphatase (1-18:1, 2-16:1), cell envelope, EC 3.1.3.-, 3.1.3.36
   1-phosphatidyl-1D-myo-inositol 4,5-bisphosphate (1-18:1, 2-16:1) + H2O → 1-phosphatidyl-1D-myo-inositol 4-phosphate (1-18:1, 2-16:1) + phosphate  (cell envelope)
   Genes: INP51 or KLLA0_F23551g or INP53

111. PI 4-P phosphatase (1-18:1, 2-16:1), cell envelope, EC 3.1.3.-, 3.1.3.36
   1-phosphatidyl-1D-myo-inositol 4-phosphate (1-18:1, 2-16:1) + H2O → 1-phosphatidyl-1D-myo-inositol (1-18:1, 2-16:1) + phosphate  (cell envelope)
   Genes: KLLA0_F23551g or INP53

112. PI 3,5-P2 phosphatase (1-16:0, 2-18:1), cell envelope, EC 3.1.3.-, 3.1.3.36
   H2O + 1-phosphatidyl-1D-myo-inositol 3,5-bisphosphate (1-16:0, 2-18:1) → phosphate + 1-phosphatidyl-1D-myo-inositol 3-phosphate (1-16:0, 2-18:1)  (cell envelope)
   Genes: KLLA0_F23551g or INP53

113. PI 3-P phosphatase (1-16:0, 2-18:1), cell envelope, EC 3.1.3.-, 3.1.3.36
   H2O + 1-phosphatidyl-1D-myo-inositol 3-phosphate (1-16:0, 2-18:1) → 1-phosphatidyl-1D-myo-inositol (1-16:0, 2-18:1) + phosphate  (cell envelope)
   Genes: KLLA0_F23551g or INP53

114. phosphatidylinositol 4-kinase (1-16:0, 2-18:1), cell envelope, EC 2.7.1.67
   ATP + 1-phosphatidyl-1D-myo-inositol (1-16:0, 2-18:1) → H+ + ADP + 1-phosphatidyl-1D-myo-inositol 4-phosphate (1-16:0, 2-18:1)  (cell envelope)
   Genes: LSB6 or STT4

115. PI 4-P 5-kinase (1-16:0, 2-18:1), cell envelope, EC 2.7.1.68
   ATP + 1-phosphatidyl-1D-myo-inositol 4-phosphate (1-16:0, 2-18:1) → H+ + ADP + 1-phosphatidyl-1D-myo-inositol 4,5-bisphosphate (1-16:0, 2-18:1)  (cell envelope)
   Genes: MSS4

116. PI 4,5-P2 phosphatase (1-16:0, 2-18:1), cell envelope, EC 3.1.3.-, 3.1.3.36
   1-phosphatidyl-1D-myo-inositol 4,5-bisphosphate (1-16:0, 2-18:1) + H2O → 1-phosphatidyl-1D-myo-inositol 4-phosphate (1-16:0, 2-18:1) + phosphate  (cell envelope)
   Genes: INP51 or KLLA0_F23551g or INP53

117. PI 4-P phosphatase (1-16:0, 2-18:1), cell envelope, EC 3.1.3.-, 3.1.3.36
   1-phosphatidyl-1D-myo-inositol 4-phosphate (1-16:0, 2-18:1) + H2O → 1-phosphatidyl-1D-myo-inositol (1-16:0, 2-18:1) + phosphate  (cell envelope)
   Genes: KLLA0_F23551g or INP53

118. PI 3,5-P2 phosphatase (1-16:1, 2-18:1), cell envelope, EC 3.1.3.-, 3.1.3.36
   H2O + 1-phosphatidyl-1D-myo-inositol 3,5-bisphosphate (1-16:1, 2-18:1) → phosphate + 1-phosphatidyl-1D-myo-inositol 3-phosphate (1-16:1, 2-18:1)  (cell envelope)
   Genes: KLLA0_F23551g or INP53

119. PI 3-P phosphatase (1-16:1, 2-18:1), cell envelope, EC 3.1.3.-, 3.1.3.36
   H2O + 1-phosphatidyl-1D-myo-inositol 3-phosphate (1-16:1, 2-18:1) → 1-phosphatidyl-1D-myo-inositol (1-16:1, 2-18:1) + phosphate  (cell envelope)
   Genes: KLLA0_F23551g or INP53

120. phosphatidylinositol 4-kinase (1-16:1, 2-18:1), cell envelope, EC 2.7.1.67
   ATP + 1-phosphatidyl-1D-myo-inositol (1-16:1, 2-18:1) → H+ + ADP + 1-phosphatidyl-1D-myo-inositol 4-phosphate (1-16:1, 2-18:1)  (cell envelope)
   Genes: LSB6 or STT4

121. PI 4-P 5-kinase (1-16:1, 2-18:1), cell envelope, EC 2.7.1.68
   ATP + 1-phosphatidyl-1D-myo-inositol 4-phosphate (1-16:1, 2-18:1) → H+ + ADP + 1-phosphatidyl-1D-myo-inositol 4,5-bisphosphate (1-16:1, 2-18:1)  (cell envelope)
   Genes: MSS4

122. PI 4,5-P2 phosphatase (1-16:1, 2-18:1), cell envelope, EC 3.1.3.-, 3.1.3.36
   1-phosphatidyl-1D-myo-inositol 4,5-bisphosphate (1-16:1, 2-18:1) + H2O → 1-phosphatidyl-1D-myo-inositol 4-phosphate (1-16:1, 2-18:1) + phosphate  (cell envelope)
   Genes: INP51 or KLLA0_F23551g or INP53

123. PI 4-P phosphatase (1-16:1, 2-18:1), cell envelope, EC 3.1.3.-, 3.1.3.36
   1-phosphatidyl-1D-myo-inositol 4-phosphate (1-16:1, 2-18:1) + H2O → 1-phosphatidyl-1D-myo-inositol (1-16:1, 2-18:1) + phosphate  (cell envelope)
   Genes: KLLA0_F23551g or INP53

124. PI 3,5-P2 phosphatase (1-18:0, 2-18:1), cell envelope, EC 3.1.3.-, 3.1.3.36
   H2O + 1-phosphatidyl-1D-myo-inositol 3,5-bisphosphate (1-18:0, 2-18:1) → phosphate + 1-phosphatidyl-1D-myo-inositol 3-phosphate (1-18:0, 2-18:1)  (cell envelope)
   Genes: KLLA0_F23551g or INP53

125. PI 3-P phosphatase (1-18:0, 2-18:1), cell envelope, EC 3.1.3.-, 3.1.3.36
   H2O + 1-phosphatidyl-1D-myo-inositol 3-phosphate (1-18:0, 2-18:1) → 1-phosphatidyl-1D-myo-inositol (1-18:0, 2-18:1) + phosphate  (cell envelope)
   Genes: KLLA0_F23551g or INP53

126. phosphatidylinositol 4-kinase (1-18:0, 2-18:1), cell envelope, EC 2.7.1.67
   ATP + 1-phosphatidyl-1D-myo-inositol (1-18:0, 2-18:1) → H+ + ADP + 1-phosphatidyl-1D-myo-inositol 4-phosphate (1-18:0, 2-18:1)  (cell envelope)
   Genes: LSB6 or STT4

127. PI 4-P 5-kinase (1-18:0, 2-18:1), cell envelope, EC 2.7.1.68
   ATP + 1-phosphatidyl-1D-myo-inositol 4-phosphate (1-18:0, 2-18:1) → H+ + ADP + 1-phosphatidyl-1D-myo-inositol 4,5-bisphosphate (1-18:0, 2-18:1)  (cell envelope)
   Genes: MSS4

128. PI 4,5-P2 phosphatase (1-18:0, 2-18:1), cell envelope, EC 3.1.3.-, 3.1.3.36
   1-phosphatidyl-1D-myo-inositol 4,5-bisphosphate (1-18:0, 2-18:1) + H2O → 1-phosphatidyl-1D-myo-inositol 4-phosphate (1-18:0, 2-18:1) + phosphate  (cell envelope)
   Genes: INP51 or KLLA0_F23551g or INP53

129. PI 4-P phosphatase (1-18:0, 2-18:1), cell envelope, EC 3.1.3.-, 3.1.3.36
   1-phosphatidyl-1D-myo-inositol 4-phosphate (1-18:0, 2-18:1) + H2O → 1-phosphatidyl-1D-myo-inositol (1-18:0, 2-18:1) + phosphate  (cell envelope)
   Genes: KLLA0_F23551g or INP53

130. PI 3,5-P2 phosphatase (1-18:1, 2-18:1), cell envelope, EC 3.1.3.-, 3.1.3.36
   H2O + 1-phosphatidyl-1D-myo-inositol 3,5-bisphosphate (1-18:1, 2-18:1) → phosphate + 1-phosphatidyl-1D-myo-inositol 3-phosphate (1-18:1, 2-18:1)  (cell envelope)
   Genes: KLLA0_F23551g or INP53

131. PI 3-P phosphatase (1-18:1, 2-18:1), cell envelope, EC 3.1.3.-, 3.1.3.36
   H2O + 1-phosphatidyl-1D-myo-inositol 3-phosphate (1-18:1, 2-18:1) → 1-phosphatidyl-1D-myo-inositol (1-18:1, 2-18:1) + phosphate  (cell envelope)
   Genes: KLLA0_F23551g or INP53

132. phosphatidylinositol 4-kinase (1-18:1, 2-18:1), cell envelope, EC 2.7.1.67
   ATP + 1-phosphatidyl-1D-myo-inositol (1-18:1, 2-18:1) → H+ + ADP + 1-phosphatidyl-1D-myo-inositol 4-phosphate (1-18:1, 2-18:1)  (cell envelope)
   Genes: LSB6 or STT4

133. PI 4-P 5-kinase (1-18:1, 2-18:1), cell envelope, EC 2.7.1.68
   ATP + 1-phosphatidyl-1D-myo-inositol 4-phosphate (1-18:1, 2-18:1) → H+ + ADP + 1-phosphatidyl-1D-myo-inositol 4,5-bisphosphate (1-18:1, 2-18:1)  (cell envelope)
   Genes: MSS4

134. PI 4,5-P2 phosphatase (1-18:1, 2-18:1), cell envelope, EC 3.1.3.-, 3.1.3.36
   1-phosphatidyl-1D-myo-inositol 4,5-bisphosphate (1-18:1, 2-18:1) + H2O → 1-phosphatidyl-1D-myo-inositol 4-phosphate (1-18:1, 2-18:1) + phosphate  (cell envelope)
   Genes: INP51 or KLLA0_F23551g or INP53

135. PI 4-P phosphatase (1-18:1, 2-18:1), cell envelope, EC 3.1.3.-, 3.1.3.36
   1-phosphatidyl-1D-myo-inositol 4-phosphate (1-18:1, 2-18:1) + H2O → 1-phosphatidyl-1D-myo-inositol (1-18:1, 2-18:1) + phosphate  (cell envelope)
   Genes: KLLA0_F23551g or INP53

136. PI 3,5-P2 phosphatase (1-16:0, 2-16:1), cytoplasm, EC 3.1.3.-, 3.1.3.36
   H2O + 1-phosphatidyl-1D-myo-inositol 3,5-bisphosphate (1-16:0, 2-16:1) → phosphate + 1-phosphatidyl-1D-myo-inositol 3-phosphate (1-16:0, 2-16:1)  (cytoplasm)
   Genes: KLLA0_F23551g or INP53

137. PI 3-P phosphatase (1-16:0, 2-16:1), cytoplasm, EC 3.1.3.-, 3.1.3.36, 3.1.3.64
   H2O + 1-phosphatidyl-1D-myo-inositol 3-phosphate (1-16:0, 2-16:1) → phosphate + 1-phosphatidyl-1D-myo-inositol (1-16:0, 2-16:1)  (cytoplasm)
   Genes: YMR1 or KLLA0_F23551g or INP53

138. PI 3,5-P2 phosphatase (1-16:1, 2-16:1), cytoplasm, EC 3.1.3.-, 3.1.3.36
   H2O + 1-phosphatidyl-1D-myo-inositol 3,5-bisphosphate (1-16:1, 2-16:1) → phosphate + 1-phosphatidyl-1D-myo-inositol 3-phosphate (1-16:1, 2-16:1)  (cytoplasm)
   Genes: KLLA0_F23551g or INP53

139. PI 3-P phosphatase (1-16:1, 2-16:1), cytoplasm, EC 3.1.3.-, 3.1.3.36, 3.1.3.64
   H2O + 1-phosphatidyl-1D-myo-inositol 3-phosphate (1-16:1, 2-16:1) → phosphate + 1-phosphatidyl-1D-myo-inositol (1-16:1, 2-16:1)  (cytoplasm)
   Genes: YMR1 or KLLA0_F23551g or INP53

140. PI 3,5-P2 phosphatase (1-18:0, 2-16:1), cytoplasm, EC 3.1.3.-, 3.1.3.36
   H2O + 1-phosphatidyl-1D-myo-inositol 3,5-bisphosphate (1-18:0, 2-16:1) → phosphate + 1-phosphatidyl-1D-myo-inositol 3-phosphate (1-18:0, 2-16:1)  (cytoplasm)
   Genes: KLLA0_F23551g or INP53

141. PI 3-P phosphatase (1-18:0, 2-16:1), cytoplasm, EC 3.1.3.-, 3.1.3.36, 3.1.3.64
   H2O + 1-phosphatidyl-1D-myo-inositol 3-phosphate (1-18:0, 2-16:1) → phosphate + 1-phosphatidyl-1D-myo-inositol (1-18:0, 2-16:1)  (cytoplasm)
   Genes: YMR1 or KLLA0_F23551g or INP53

142. PI 3,5-P2 phosphatase (1-18:1, 2-16:1), cytoplasm, EC 3.1.3.-, 3.1.3.36
   H2O + 1-phosphatidyl-1D-myo-inositol 3,5-bisphosphate (1-18:1, 2-16:1) → phosphate + 1-phosphatidyl-1D-myo-inositol 3-phosphate (1-18:1, 2-16:1)  (cytoplasm)
   Genes: KLLA0_F23551g or INP53

143. PI 3-P phosphatase (1-18:1, 2-16:1), cytoplasm, EC 3.1.3.-, 3.1.3.36, 3.1.3.64
   H2O + 1-phosphatidyl-1D-myo-inositol 3-phosphate (1-18:1, 2-16:1) → phosphate + 1-phosphatidyl-1D-myo-inositol (1-18:1, 2-16:1)  (cytoplasm)
   Genes: YMR1 or KLLA0_F23551g or INP53

144. PI 3,5-P2 phosphatase (1-16:0, 2-18:1), cytoplasm, EC 3.1.3.-, 3.1.3.36
   H2O + 1-phosphatidyl-1D-myo-inositol 3,5-bisphosphate (1-16:0, 2-18:1) → phosphate + 1-phosphatidyl-1D-myo-inositol 3-phosphate (1-16:0, 2-18:1)  (cytoplasm)
   Genes: KLLA0_F23551g or INP53

145. PI 3-P phosphatase (1-16:0, 2-18:1), cytoplasm, EC 3.1.3.-, 3.1.3.36, 3.1.3.64
   H2O + 1-phosphatidyl-1D-myo-inositol 3-phosphate (1-16:0, 2-18:1) → phosphate + 1-phosphatidyl-1D-myo-inositol (1-16:0, 2-18:1)  (cytoplasm)
   Genes: YMR1 or KLLA0_F23551g or INP53

146. PI 3,5-P2 phosphatase (1-16:1, 2-18:1), cytoplasm, EC 3.1.3.-, 3.1.3.36
   H2O + 1-phosphatidyl-1D-myo-inositol 3,5-bisphosphate (1-16:1, 2-18:1) → phosphate + 1-phosphatidyl-1D-myo-inositol 3-phosphate (1-16:1, 2-18:1)  (cytoplasm)
   Genes: KLLA0_F23551g or INP53

147. PI 3-P phosphatase (1-16:1, 2-18:1), cytoplasm, EC 3.1.3.-, 3.1.3.36, 3.1.3.64
   H2O + 1-phosphatidyl-1D-myo-inositol 3-phosphate (1-16:1, 2-18:1) → phosphate + 1-phosphatidyl-1D-myo-inositol (1-16:1, 2-18:1)  (cytoplasm)
   Genes: YMR1 or KLLA0_F23551g or INP53

148. PI 3,5-P2 phosphatase (1-18:0, 2-18:1), cytoplasm, EC 3.1.3.-, 3.1.3.36
   H2O + 1-phosphatidyl-1D-myo-inositol 3,5-bisphosphate (1-18:0, 2-18:1) → phosphate + 1-phosphatidyl-1D-myo-inositol 3-phosphate (1-18:0, 2-18:1)  (cytoplasm)
   Genes: KLLA0_F23551g or INP53

149. PI 3-P phosphatase (1-18:0, 2-18:1), cytoplasm, EC 3.1.3.-, 3.1.3.36, 3.1.3.64
   H2O + 1-phosphatidyl-1D-myo-inositol 3-phosphate (1-18:0, 2-18:1) → phosphate + 1-phosphatidyl-1D-myo-inositol (1-18:0, 2-18:1)  (cytoplasm)
   Genes: YMR1 or KLLA0_F23551g or INP53

150. PI 3,5-P2 phosphatase (1-18:1, 2-18:1), cytoplasm, EC 3.1.3.-, 3.1.3.36
   H2O + 1-phosphatidyl-1D-myo-inositol 3,5-bisphosphate (1-18:1, 2-18:1) → phosphate + 1-phosphatidyl-1D-myo-inositol 3-phosphate (1-18:1, 2-18:1)  (cytoplasm)
   Genes: KLLA0_F23551g or INP53

151. PI 3-P phosphatase (1-18:1, 2-18:1), cytoplasm, EC 3.1.3.-, 3.1.3.36, 3.1.3.64
   H2O + 1-phosphatidyl-1D-myo-inositol 3-phosphate (1-18:1, 2-18:1) → phosphate + 1-phosphatidyl-1D-myo-inositol (1-18:1, 2-18:1)  (cytoplasm)
   Genes: YMR1 or KLLA0_F23551g or INP53

152. PI 4,5-P2 phosphatase (1-16:0, 2-16:1), cytoplasm, EC 3.1.3.-, 3.1.3.36
   H2O + 1-phosphatidyl-1D-myo-inositol 4,5-bisphosphate (1-16:0, 2-16:1) → phosphate + 1-phosphatidyl-1D-myo-inositol 4-phosphate (1-16:0, 2-16:1)  (cytoplasm)
   Genes: INP51 or KLLA0_F23551g or INP53

153. PI 4-P phosphatase (1-16:0, 2-16:1), cytoplasm, EC 3.1.3.-, 3.1.3.36
   H2O + 1-phosphatidyl-1D-myo-inositol 4-phosphate (1-16:0, 2-16:1) → phosphate + 1-phosphatidyl-1D-myo-inositol (1-16:0, 2-16:1)  (cytoplasm)
   Genes: KLLA0_F23551g or INP53

154. PI 4,5-P2 phosphatase (1-16:1, 2-16:1), cytoplasm, EC 3.1.3.-, 3.1.3.36
   H2O + 1-phosphatidyl-1D-myo-inositol 4,5-bisphosphate (1-16:1, 2-16:1) → phosphate + 1-phosphatidyl-1D-myo-inositol 4-phosphate (1-16:1, 2-16:1)  (cytoplasm)
   Genes: INP51 or KLLA0_F23551g or INP53

155. PI 4-P phosphatase (1-16:1, 2-16:1), cytoplasm, EC 3.1.3.-, 3.1.3.36
   H2O + 1-phosphatidyl-1D-myo-inositol 4-phosphate (1-16:1, 2-16:1) → phosphate + 1-phosphatidyl-1D-myo-inositol (1-16:1, 2-16:1)  (cytoplasm)
   Genes: KLLA0_F23551g or INP53

156. PI 4,5-P2 phosphatase (1-18:0, 2-16:1), cytoplasm, EC 3.1.3.-, 3.1.3.36
   H2O + 1-phosphatidyl-1D-myo-inositol 4,5-bisphosphate (1-18:0, 2-16:1) → phosphate + 1-phosphatidyl-1D-myo-inositol 4-phosphate (1-18:0, 2-16:1)  (cytoplasm)
   Genes: INP51 or KLLA0_F23551g or INP53

157. PI 4-P phosphatase (1-18:0, 2-16:1), cytoplasm, EC 3.1.3.-, 3.1.3.36
   H2O + 1-phosphatidyl-1D-myo-inositol 4-phosphate (1-18:0, 2-16:1) → phosphate + 1-phosphatidyl-1D-myo-inositol (1-18:0, 2-16:1)  (cytoplasm)
   Genes: KLLA0_F23551g or INP53

158. PI 4,5-P2 phosphatase (1-18:1, 2-16:1), cytoplasm, EC 3.1.3.-, 3.1.3.36
   H2O + 1-phosphatidyl-1D-myo-inositol 4,5-bisphosphate (1-18:1, 2-16:1) → phosphate + 1-phosphatidyl-1D-myo-inositol 4-phosphate (1-18:1, 2-16:1)  (cytoplasm)
   Genes: INP51 or KLLA0_F23551g or INP53

159. PI 4-P phosphatase (1-18:1, 2-16:1), cytoplasm, EC 3.1.3.-, 3.1.3.36
   H2O + 1-phosphatidyl-1D-myo-inositol 4-phosphate (1-18:1, 2-16:1) → phosphate + 1-phosphatidyl-1D-myo-inositol (1-18:1, 2-16:1)  (cytoplasm)
   Genes: KLLA0_F23551g or INP53

160. PI 4,5-P2 phosphatase (1-16:0, 2-18:1), cytoplasm, EC 3.1.3.-, 3.1.3.36
   H2O + 1-phosphatidyl-1D-myo-inositol 4,5-bisphosphate (1-16:0, 2-18:1) → phosphate + 1-phosphatidyl-1D-myo-inositol 4-phosphate (1-16:0, 2-18:1)  (cytoplasm)
   Genes: INP51 or KLLA0_F23551g or INP53

161. PI 4-P phosphatase (1-16:0, 2-18:1), cytoplasm, EC 3.1.3.-, 3.1.3.36
   H2O + 1-phosphatidyl-1D-myo-inositol 4-phosphate (1-16:0, 2-18:1) → phosphate + 1-phosphatidyl-1D-myo-inositol (1-16:0, 2-18:1)  (cytoplasm)
   Genes: KLLA0_F23551g or INP53

162. PI 4,5-P2 phosphatase (1-16:1, 2-18:1), cytoplasm, EC 3.1.3.-, 3.1.3.36
   H2O + 1-phosphatidyl-1D-myo-inositol 4,5-bisphosphate (1-16:1, 2-18:1) → phosphate + 1-phosphatidyl-1D-myo-inositol 4-phosphate (1-16:1, 2-18:1)  (cytoplasm)
   Genes: INP51 or KLLA0_F23551g or INP53

163. PI 4-P phosphatase (1-16:1, 2-18:1), cytoplasm, EC 3.1.3.-, 3.1.3.36
   H2O + 1-phosphatidyl-1D-myo-inositol 4-phosphate (1-16:1, 2-18:1) → phosphate + 1-phosphatidyl-1D-myo-inositol (1-16:1, 2-18:1)  (cytoplasm)
   Genes: KLLA0_F23551g or INP53

164. PI 4,5-P2 phosphatase (1-18:0, 2-18:1), cytoplasm, EC 3.1.3.-, 3.1.3.36
   H2O + 1-phosphatidyl-1D-myo-inositol 4,5-bisphosphate (1-18:0, 2-18:1) → phosphate + 1-phosphatidyl-1D-myo-inositol 4-phosphate (1-18:0, 2-18:1)  (cytoplasm)
   Genes: INP51 or KLLA0_F23551g or INP53

165. PI 4-P phosphatase (1-18:0, 2-18:1), cytoplasm, EC 3.1.3.-, 3.1.3.36
   H2O + 1-phosphatidyl-1D-myo-inositol 4-phosphate (1-18:0, 2-18:1) → phosphate + 1-phosphatidyl-1D-myo-inositol (1-18:0, 2-18:1)  (cytoplasm)
   Genes: KLLA0_F23551g or INP53

166. PI 4,5-P2 phosphatase (1-18:1, 2-18:1), cytoplasm, EC 3.1.3.-, 3.1.3.36
   H2O + 1-phosphatidyl-1D-myo-inositol 4,5-bisphosphate (1-18:1, 2-18:1) → phosphate + 1-phosphatidyl-1D-myo-inositol 4-phosphate (1-18:1, 2-18:1)  (cytoplasm)
   Genes: INP51 or KLLA0_F23551g or INP53

167. PI 4-P phosphatase (1-18:1, 2-18:1), cytoplasm, EC 3.1.3.-, 3.1.3.36
   H2O + 1-phosphatidyl-1D-myo-inositol 4-phosphate (1-18:1, 2-18:1) → phosphate + 1-phosphatidyl-1D-myo-inositol (1-18:1, 2-18:1)  (cytoplasm)
   Genes: KLLA0_F23551g or INP53

168. PI synthase (1-16:0, 2-16:1), ER membrane (No1)
   CDP-diacylglycerol (1-16:0, 2-16:1) [endoplasmic reticulum membrane] + myo-inositol [endoplasmic reticulum membrane] + 0.00061275 prot_Q6CQR2 [cytoplasm] → H+ [endoplasmic reticulum membrane] + CMP [endoplasmic reticulum membrane] + 1-phosphatidyl-1D-myo-inositol (1-16:0, 2-16:1) [endoplasmic reticulum membrane]
   Genes: PIS1

169. PI synthase (1-16:1, 2-16:1), ER membrane (No1)
   CDP-diacylglycerol (1-16:1, 2-16:1) [endoplasmic reticulum membrane] + myo-inositol [endoplasmic reticulum membrane] + 0.00061275 prot_Q6CQR2 [cytoplasm] → H+ [endoplasmic reticulum membrane] + CMP [endoplasmic reticulum membrane] + 1-phosphatidyl-1D-myo-inositol (1-16:1, 2-16:1) [endoplasmic reticulum membrane]
   Genes: PIS1

170. PI synthase (1-18:0, 2-16:1), ER membrane (No1)
   CDP-diacylglycerol (1-18:0, 2-16:1) [endoplasmic reticulum membrane] + myo-inositol [endoplasmic reticulum membrane] + 0.00061275 prot_Q6CQR2 [cytoplasm] → H+ [endoplasmic reticulum membrane] + CMP [endoplasmic reticulum membrane] + 1-phosphatidyl-1D-myo-inositol (1-18:0, 2-16:1) [endoplasmic reticulum membrane]
   Genes: PIS1

171. PI synthase (1-18:1, 2-16:1), ER membrane (No1)
   CDP-diacylglycerol (1-18:1, 2-16:1) [endoplasmic reticulum membrane] + myo-inositol [endoplasmic reticulum membrane] + 0.00061275 prot_Q6CQR2 [cytoplasm] → H+ [endoplasmic reticulum membrane] + CMP [endoplasmic reticulum membrane] + 1-phosphatidyl-1D-myo-inositol (1-18:1, 2-16:1) [endoplasmic reticulum membrane]
   Genes: PIS1

172. PI synthase (1-16:0, 2-18:1), ER membrane (No1)
   CDP-diacylglycerol (1-16:0, 2-18:1) [endoplasmic reticulum membrane] + myo-inositol [endoplasmic reticulum membrane] + 0.00061275 prot_Q6CQR2 [cytoplasm] → H+ [endoplasmic reticulum membrane] + CMP [endoplasmic reticulum membrane] + 1-phosphatidyl-1D-myo-inositol (1-16:0, 2-18:1) [endoplasmic reticulum membrane]
   Genes: PIS1

173. PI synthase (1-16:1, 2-18:1), ER membrane (No1)
   CDP-diacylglycerol (1-16:1, 2-18:1) [endoplasmic reticulum membrane] + myo-inositol [endoplasmic reticulum membrane] + 0.00061275 prot_Q6CQR2 [cytoplasm] → H+ [endoplasmic reticulum membrane] + CMP [endoplasmic reticulum membrane] + 1-phosphatidyl-1D-myo-inositol (1-16:1, 2-18:1) [endoplasmic reticulum membrane]
   Genes: PIS1

174. PI synthase (1-18:0, 2-18:1), ER membrane (No1)
   CDP-diacylglycerol (1-18:0, 2-18:1) [endoplasmic reticulum membrane] + myo-inositol [endoplasmic reticulum membrane] + 0.00061275 prot_Q6CQR2 [cytoplasm] → H+ [endoplasmic reticulum membrane] + CMP [endoplasmic reticulum membrane] + 1-phosphatidyl-1D-myo-inositol (1-18:0, 2-18:1) [endoplasmic reticulum membrane]
   Genes: PIS1

175. PI synthase (1-18:1, 2-18:1), ER membrane (No1)
   CDP-diacylglycerol (1-18:1, 2-18:1) [endoplasmic reticulum membrane] + myo-inositol [endoplasmic reticulum membrane] + 0.00061275 prot_Q6CQR2 [cytoplasm] → H+ [endoplasmic reticulum membrane] + CMP [endoplasmic reticulum membrane] + 1-phosphatidyl-1D-myo-inositol (1-18:1, 2-18:1) [endoplasmic reticulum membrane]
   Genes: PIS1

176. PI 4,5-P2 phospholipase C (1-16:0, 2-16:1), cytoplasm (No1)
   H2O + 1-phosphatidyl-1D-myo-inositol 4,5-bisphosphate (1-16:0, 2-16:1) + 3.2023e-07 prot_Q6CSI9 → H+ + diglyceride (1-16:0, 2-16:1) + 1D-myo-inositol 1,4,5-trisphosphate  (cytoplasm)
   Genes: PLC1

177. PI 4,5-P2 phospholipase C (1-16:1, 2-16:1), cytoplasm (No1)
   H2O + 1-phosphatidyl-1D-myo-inositol 4,5-bisphosphate (1-16:1, 2-16:1) + 3.2023e-07 prot_Q6CSI9 → H+ + 1D-myo-inositol 1,4,5-trisphosphate + diglyceride (1-16:1, 2-16:1)  (cytoplasm)
   Genes: PLC1

178. PI 4,5-P2 phospholipase C (1-18:0, 2-16:1), cytoplasm (No1)
   H2O + 1-phosphatidyl-1D-myo-inositol 4,5-bisphosphate (1-18:0, 2-16:1) + 3.2023e-07 prot_Q6CSI9 → H+ + 1D-myo-inositol 1,4,5-trisphosphate + diglyceride (1-18:0, 2-16:1)  (cytoplasm)
   Genes: PLC1

179. PI 4,5-P2 phospholipase C (1-18:1, 2-16:1), cytoplasm (No1)
   H2O + 1-phosphatidyl-1D-myo-inositol 4,5-bisphosphate (1-18:1, 2-16:1) + 3.2023e-07 prot_Q6CSI9 → H+ + 1D-myo-inositol 1,4,5-trisphosphate + diglyceride (1-18:1, 2-16:1)  (cytoplasm)
   Genes: PLC1

180. PI 4,5-P2 phospholipase C (1-16:0, 2-18:1), cytoplasm (No1)
   H2O + 1-phosphatidyl-1D-myo-inositol 4,5-bisphosphate (1-16:0, 2-18:1) + 3.2023e-07 prot_Q6CSI9 → H+ + 1D-myo-inositol 1,4,5-trisphosphate + diglyceride (1-16:0, 2-18:1)  (cytoplasm)
   Genes: PLC1

181. PI 4,5-P2 phospholipase C (1-16:1, 2-18:1), cytoplasm (No1)
   H2O + 1-phosphatidyl-1D-myo-inositol 4,5-bisphosphate (1-16:1, 2-18:1) + 3.2023e-07 prot_Q6CSI9 → H+ + 1D-myo-inositol 1,4,5-trisphosphate + diglyceride (1-16:1, 2-18:1)  (cytoplasm)
   Genes: PLC1

182. PI 4,5-P2 phospholipase C (1-18:0, 2-18:1), cytoplasm (No1)
   H2O + 1-phosphatidyl-1D-myo-inositol 4,5-bisphosphate (1-18:0, 2-18:1) + 3.2023e-07 prot_Q6CSI9 → H+ + 1D-myo-inositol 1,4,5-trisphosphate + diglyceride (1-18:0, 2-18:1)  (cytoplasm)
   Genes: PLC1

183. PI 4,5-P2 phospholipase C (1-18:1, 2-18:1), cytoplasm (No1)
   H2O + 1-phosphatidyl-1D-myo-inositol 4,5-bisphosphate (1-18:1, 2-18:1) + 3.2023e-07 prot_Q6CSI9 → H+ + 1D-myo-inositol 1,4,5-trisphosphate + diglyceride (1-18:1, 2-18:1)  (cytoplasm)
   Genes: PLC1

184. triose-phosphate isomerase (No1)
   dihydroxyacetone phosphate + 5.5556e-07 prot_Q6CJG5 → glyceraldehyde 3-phosphate  (cytoplasm)
   Genes: TPI1

185. triose-phosphate isomerase (reversible) (No1)
   glyceraldehyde 3-phosphate + 1.6633e-08 prot_Q6CJG5 → dihydroxyacetone phosphate  (cytoplasm)
   Genes: TPI1

Subsystem: Inositol phosphate metabolism